L-threonine biosynthesis in Buttiauxella warmboldiae

Class: Amino-acid biosynthesis. Proteins placed by automatic annotation (unreviewed entries).

Sub-pathway: L-threonine from L-aspartate
Step 1 of 5: aspartate kinase (EC 2.7.2.4). Genes: lysC (EHN07_12860, A0A3N5DA88)
  L-aspartate + ATP = 4-phospho-L-aspartate + ADP [RHEA:23776]
Step 1 of 5: aspartate kinase (EC 2.7.2.4); homoserine dehydrogenase (EC 1.1.1.3). Genes: EHN07_00300 (A0A3N5DRP2), EHN07_08525 (A0A3N5EAT5)
  L-aspartate + ATP = 4-phospho-L-aspartate + ADP [RHEA:23776]
  L-homoserine + NAD(+) = L-aspartate 4-semialdehyde + NADH + H(+) [RHEA:15757]
  L-homoserine + NADP(+) = L-aspartate 4-semialdehyde + NADPH + H(+) [RHEA:15761]
Step 2 of 5: aspartate-semialdehyde dehydrogenase (EC 1.2.1.11). Genes: asd (EHN07_16905, A0A3N5D3K1)
  L-aspartate 4-semialdehyde + phosphate + NADP(+) = 4-phospho-L-aspartate + NADPH + H(+) [RHEA:24284]
Step 4 of 5: homoserine kinase (EC 2.7.1.39). Genes: thrB (EHN07_08530, A0A3N5DLX7)
  L-homoserine + ATP = O-phospho-L-homoserine + ADP + H(+) [RHEA:13985]
Step 5 of 5: threonine synthase (EC 4.2.3.1). Genes: EHN07_08535 (A0A3N5DJ50)
  O-phospho-L-homoserine + H2O = L-threonine + phosphate [RHEA:10840]
